# Mismatch repair - Polynucleobacter tropicus
KEGG pathway ptrp03430
Organism: Polynucleobacter tropicus (Prokaryotes > Bacteria > Betaproteobacteria > Polynucleobacter)
The steps and any description are KEGG's general ones. This genome's genes are matched to them by orthology.
Class: Genetic Information Processing > Replication and repair

## Genes
DCO17_08590: DNA helicase II [K03657; EC 5.6.2.4]
xseA (DCO17_01490): exodeoxyribonuclease VII large subunit [K03601; EC 3.1.11.6]
xseB (DCO17_08545): exodeoxyribonuclease VII small subunit [K03602; EC 3.1.11.6]
recJ (DCO17_07660): single-stranded-DNA-specific exonuclease RecJ [K07462; EC 3.1.-.-]
DCO17_09470: single-stranded DNA-binding protein [K03111]
DCO17_03645: DNA polymerase III subunit alpha [K02337; EC 2.7.7.7]
DCO17_00010: DNA polymerase III subunit beta [K02338; EC 2.7.7.7]
dnaX (DCO17_06610): DNA polymerase III, subunit gamma and tau [K02343; EC 2.7.7.7]
DCO17_01210: DNA polymerase III subunit delta [K02340; EC 2.7.7.7]
DCO17_04875: DNA polymerase III subunit epsilon [K02342; EC 2.7.7.7]
DCO17_07715: 3'-5' exonuclease [K02342; EC 2.7.7.7]
DCO17_03735: DNA polymerase III subunit chi [K02339; EC 2.7.7.7]
ligA (DCO17_07585): DNA ligase [K01972; EC 6.5.1.2]
